Organism: Rattus norvegicus (translated from human by orthology)
Evidence: text mining, prediction, high-throughput screens or automatic expansion of pathway diagrams; not curated as such by hand

Text-mined or predicted regulation:
- Transcription factors without a cited paper, each regulates transcription of [this gene product]: A0A8I5ZMQ8, A6IHU9, E2f4, Egr1, Foxp1, Hnf4a, Mitf, Tfap2c [PAZAR, DoRothEA confidence D]; Ets1 [JASPAR, PAZAR, DoRothEA confidence C]; Zhx2 [ReMap, DoRothEA confidence D]

Target: Fbf1
Identifier: A0A8I6AVT6